Organism: Citrus clementina

Inferred computationally, by protein orthology, from the curated rice pathway; names of forms and residue numbers follow that pathway's proteins.

Steps, following the curated links (steps without a link are placed after those that make their inputs):

Reaction 1: (4alpha)-methyl-(5alpha)-ergosta-8,14,24(28)-trien-3beta-ol+NADPH->4alpha-methylfecosterol+NADP+
Inputs: (4alpha)-methyl-(5alpha)-ergosta-8,14,24(28)-trien-3beta-ol + NADPH
Outputs: 4alpha-methylfecosterol + NADP+
Compartment: cytosol
Catalyst: LOC18038254, Delta14-sterol reductase activity (EC 1.3.1.70)
Next: step 2

Reaction 2: 4alpha-methylfecosterol->24-methylenelophenol
Inputs: 4alpha-methylfecosterol
Outputs: 24-methylenelophenol
Compartment: cytosol
Catalyst: Homologues of 3-beta-hydroxysteroid-Delta-isomerase (LOC_OS01G01369.1), cholestenol delta-isomerase activity (EC 5.3.3.5)
Where:
  24-methylenelophenol = 24-methylidenelophenol
  Homologues of 3-beta-hydroxysteroid-Delta-isomerase (LOC_OS01G01369.1) = any of LOC18033723, LOC18031209, LOC18041314, LOC18035569
Next: step 3

Reaction 3: 24-methylenesterol C-methyltransferase
Inputs: 24-methylenelophenol + AdoMet
Outputs: 24-ethylidenelophenol + AdoHcy
Compartment: cytosol
Catalyst: LOC18041707, 24-methylenesterol C-methyltransferase activity (EC 2.1.1.143)
Where:
  AdoMet = S-adenosyl-L-methionine zwitterion
  24-ethylidenelophenol = (Z)-24-ethylidenelophenol
  AdoHcy = S-adenosyl-L-homocysteine zwitterion

Reaction 4: Farnesyl-diphosphate farnesyltransferase
Inputs: FAPP
Outputs: PPi + PSQPP
Compartment: cytosol
Catalyst: LOC18034962, obsolete farnesyl-diphosphate farnesyltransferase activity (EC 2.5.1.21)
Where:
  FAPP = 2-trans,6-trans-farnesyl diphosphate(3-)
  PSQPP = presqualene diphosphate
Next: step 5

Reaction 5: presqualene diphosphate+NAD(P)H->squalene+NAD(P)++diphosphate
Inputs: PSQPP + NAD(P)H
Outputs: SQNE + NAD(P)+ + PPi
Compartment: cytosol
Catalyst: LOC18034962, obsolete farnesyl-diphosphate farnesyltransferase activity (EC 2.5.1.21)
Where:
  NAD(P)H = any of NADH, NADPH
  SQNE = squalene
  NAD(P)+ = any of NAD+, NADP+

Reaction 6: Cycloartenol synthase
Inputs: SQOX
Outputs: cycloartenol
Compartment: cytosol
Catalyst: CICLE_v100104162mg, cycloartenol synthase activity (EC 5.4.99.8)
Where:
  SQOX = (S)-2,3-epoxysqualene
Next: step 7

Reaction 7: S-adenosyl-L-methionine+cycloartenol->S-adenosyl-L-homocysteine+24-methylenecycloartenol
Inputs: AdoMet + cycloartenol
Outputs: AdoHcy + 24-methylenecycloartenol
Compartment: cytosol
Catalyst: LOC18043805, sterol 24-C-methyltransferase activity (EC 2.1.1.41)

Reaction 8: 5-dehydro episterol+NADPH->24-methylenecholesterol+NADP+
Inputs: 5-dehydro episterol + NADPH
Outputs: 24-methylenecholesterol + NADP+
Compartment: cytosol
Catalyst: CICLE_v100316312mg, 7-dehydrocholesterol reductase activity (EC 1.3.1.21)

Participating genes (10): CICLE_v100104162mg, CICLE_v100316312mg, LOC18031209, LOC18033723, LOC18034962, LOC18035569, LOC18038254, LOC18041314, LOC18041707, LOC18043805

These steps make up the pathway: Sterol biosynthesis
Plant Reactome R-CCL-1119370; GO: sterol biosynthetic process (GO:0016126)

Part of: Secondary metabolism